# Photosynthesis > photophosphorylation > chlororespiration > NADH dehydrogenase-like (NDH) complex > subcomplex B > component PnsB3/NDF4

Organism: Cucumis sativus
Source: MapMan bin assignment (MapMan store resource 536)

Genes assigned to this bin (1):
- csav3_7g033530

Identifier: 1.1.8.1.3.3
Parent bin: Photosynthesis > photophosphorylation > chlororespiration > NADH dehydrogenase-like (NDH) complex > subcomplex B
